Protein pupylation in Streptomyces asoensis

Class: Protein modification. Proteins placed by automatic annotation (unreviewed entries).

Other members. Genes: pafA (G9272_10250, A0A6M4WJV2)
